Organism: Calorimonas adulescens. Proteins placed by automatic annotation (unreviewed entries).

Sub-pathway: 5-phospho-alpha-D-ribose 1-diphosphate from D-ribose 5-phosphate (route I)
Step 1 of 1: ribose-phosphate diphosphokinase (EC 2.7.6.1). Genes: prs (FWJ32_09380, A0A5D8QCX3)
  D-ribose 5-phosphate + ATP = 5-phospho-alpha-D-ribose 1-diphosphate + AMP + H(+) [RHEA:15609]

Not placed at a step:
Member: phosphopentomutase (EC 5.4.2.7). Genes: deoB (FWJ32_10220, A0A5D8QA27)
  2-deoxy-alpha-D-ribose 1-phosphate = 2-deoxy-D-ribose 5-phosphate [RHEA:27658]
  alpha-D-ribose 1-phosphate = D-ribose 5-phosphate [RHEA:18793]

Pathway: 5-phospho-alpha-D-ribose 1-diphosphate biosynthesis (metabolic intermediate biosynthesis) in Calorimonas adulescens.
